Menaquinone biosynthesis in Pseudoroseicyclus aestuarii

Class: Quinol/quinone metabolism. Proteins placed by automatic annotation (unreviewed entries).

Sub-pathway: menaquinol from 1,4-dihydroxy-2-naphthoate
Step 2 of 2: demethylmenaquinone methyltransferase (EC 2.1.1.163); 2-methoxy-6-polyprenyl-1,4-benzoquinol methylase (EC 2.1.1.201). Genes: ubiE (DFP88_102363, A0A318SSQ2)
  a 2-demethylmenaquinol + S-adenosyl-L-methionine = a menaquinol + S-adenosyl-L-homocysteine + H(+) [RHEA:42640]
  a 2-methoxy-6-(all-trans-polyprenyl)benzene-1,4-diol + S-adenosyl-L-methionine = a 5-methoxy-2-methyl-3-(all-trans-polyprenyl)benzene-1,4-diol + S-adenosyl-L-homocysteine + H(+) [RHEA:28286]
